Organism: Enterococcus florum. Proteins placed by automatic annotation (unreviewed entries).

Sub-pathway: phenylpyruvate from prephenate
Step 1 of 1: prephenate dehydratase (EC 4.2.1.51). Genes: pheA (NRIC_16020, A0A4P5PBQ3)
  prephenate + H(+) = 3-phenylpyruvate + CO2 + H2O [RHEA:21648]

Pathway: L-phenylalanine biosynthesis (amino-acid biosynthesis) in Enterococcus florum.
